A KEGG organism pathway
Organism: Rufibacter sp. DG15C (Prokaryotes > Bacteria > Bacteroidota > Rufibacter)
Projected from a reference pathway through KEGG orthologs, so not all of it need apply to this organism.

Reactions:
Acetyl-CoA <=> Acetoacetyl-CoA. 2 Acetyl-CoA <=> CoA + Acetoacetyl-CoA (R00238, EC 2.3.1.9). Catalysed by acetyl-CoA C-acetyltransferase: TH61_16655.
(S)-3-Hydroxy-3-methylglutaryl-CoA => Acetoacetate + Acetyl-CoA. (S)-3-Hydroxy-3-methylglutaryl-CoA <=> Acetyl-CoA + Acetoacetate (R01360, EC 4.1.3.4). Catalysed by hydroxymethylglutaryl-CoA lyase: TH61_15760.
Succinate semialdehyde => Succinate. Succinate semialdehyde + NAD+ + H2O <=> Succinate + NADH + H+ (R00713, EC 1.2.1.16). Catalysed by succinate-semialdehyde dehydrogenase / glutarate-semialdehyde dehydrogenase: TH61_17150.
Succinate semialdehyde => Succinate. Succinate semialdehyde + NADP+ + H2O <=> Succinate + NADPH + H+ (R00714, EC 1.2.1.16, 1.2.1.79). Catalysed by succinate-semialdehyde dehydrogenase / glutarate-semialdehyde dehydrogenase: TH61_17150.
Acetoacetate <=> Acetoacetyl-CoA. Succinyl-CoA + Acetoacetate <=> Succinate + Acetoacetyl-CoA (R00410, EC 2.8.3.5). Catalysed by 3-oxoacid CoA-transferase subunit A: TH61_13785; 3-oxoacid CoA-transferase subunit B: TH61_13775.
Succinate <=> Fumarate. Quinone + Succinate <=> Hydroquinone + Fumarate (R02164, EC 1.3.5.1). Catalysed by succinate dehydrogenase flavoprotein subunit: sdhA (TH61_17725); succinate dehydrogenase iron-sulfur subunit: TH61_17730; succinate dehydrogenase cytochrome b subunit: TH61_17720.
Crotonoyl-CoA <=> (S)-3-Hydroxybutanoyl-CoA. (S)-3-Hydroxybutanoyl-CoA <=> Crotonoyl-CoA + H2O (R03026, EC 4.2.1.150, 4.2.1.17). Catalysed by enoyl-CoA hydratase: TH61_02240; short-chain-enoyl-CoA hydratase: TH61_07615.
(S)-3-Hydroxybutanoyl-CoA <=> Acetoacetyl-CoA. (S)-3-Hydroxybutanoyl-CoA + NAD+ <=> Acetoacetyl-CoA + NADH + H+ (R01975, EC 1.1.1.35). Catalysed by 3-hydroxyacyl-CoA dehydrogenase: TH61_04415.
(S)-3-Hydroxybutanoyl-CoA <=> Acetoacetyl-CoA. (S)-3-Hydroxybutanoyl-CoA + NADP+ <=> Acetoacetyl-CoA + NADPH + H+ (R01976, EC 1.1.1.157). Catalysed by 3-hydroxybutyryl-CoA dehydrogenase: TH61_06720, TH61_08580, TH61_14485.
4-Hydroxybutanoic acid <=> Succinate semialdehyde. 4-Hydroxybutanoic acid + NADP+ <=> Succinate semialdehyde + H+ + NADPH (R09281, EC 1.1.1.-). Catalysed by glyoxylate/succinic semialdehyde reductase: TH61_01360.

This pathway is Butanoate metabolism - Rufibacter sp. DG15C.
KEGG pathway rud00650
Class: Metabolism > Carbohydrate metabolism
